Glutathione biosynthesis in Pseudozyma flocculosa

Class: Sulfur metabolism. Proteins placed by automatic annotation (unreviewed entries).

Sub-pathway: glutathione from L-cysteine and L-glutamate
Step 1 of 2: glutamate--cysteine ligase (EC 6.3.2.2). Genes: PSFLO_06213 (A0A5C3FB82)
  L-cysteine + L-glutamate + ATP = gamma-L-glutamyl-L-cysteine + ADP + phosphate + H(+) [RHEA:13285]
Step 2 of 2: glutathione synthase (EC 6.3.2.3). Genes: PSFLO_05073 (A0A5C3F5E2)
  gamma-L-glutamyl-L-cysteine + glycine + ATP = glutathione + ADP + phosphate + H(+) [RHEA:13557]
